MapMan bin: Multi-process regulation > TOR (Target Of Rapamycin) signalling > protein kinase (YAK1)
Species: Physcomitrium patens
Database: MapMan bin assignment (MapMan store resource 542)
Identifier: 27.10.3
Parent bin: Multi-process regulation > TOR (Target Of Rapamycin) signalling

Genes assigned to this bin (7):
pp3c18_12340v3.1, pp3c18_14490v3.1, pp3c20_10410v3.1, pp3c21_14580v3.1, pp3c21_19420v3.1, pp3c24_12290v3.1, pp3c24_12294v3.1
